A KEGG organism pathway
Organism: Subtercola sp. PAMC28395 (Prokaryotes > Bacteria > Actinomycetota > Subtercola)
The steps and any description are KEGG's general ones. This genome's genes are matched to them by orthology.

[Reaction sequence 1]
(1) UDP => dUDP. dUDP + Thioredoxin disulfide + H2O <=> Thioredoxin + UDP (R02018, EC 1.17.4.1). Catalysed by ribonucleoside-diphosphate reductase alpha chain: nrdE (KPL76_05525); ribonucleoside-diphosphate reductase beta chain: nrdF (KPL76_05530).
(2) dUDP <=> dUTP. ATP + dUDP <=> ADP + dUTP (R02331, EC 2.7.4.6). Catalysed by nucleoside-diphosphate kinase: ndk (KPL76_09105).
(3) dUTP => dUMP. dUTP + H2O <=> dUMP + Diphosphate (R02100, EC 3.6.1.23). Catalysed by dUTP diphosphatase: dut (KPL76_11875).
(4) dUMP => dTMP. dUMP + 5,10-Methylenetetrahydrofolate <=> Dihydrofolate + dTMP (R02101, EC 2.1.1.45). Catalysed by thymidylate synthase: KPL76_01365.
(5) dTMP => dTDP. ATP + dTMP <=> ADP + dTDP (R02094, EC 2.7.4.9). Catalysed by dTMP kinase: tmk (KPL76_06075).
(6) dTDP <=> dTTP. ATP + dTDP <=> ADP + dTTP (R02093, EC 2.7.4.6). Catalysed by nucleoside-diphosphate kinase: ndk.

[Reaction sequence 2]
(1) UMP <=> UDP. ATP + UMP <=> ADP + UDP (R00158, EC 2.7.4.22). Catalysed by uridylate kinase: pyrH (KPL76_08595).
(2) UDP <=> UTP. ATP + UDP <=> ADP + UTP (R00156, EC 2.7.4.6). Catalysed by nucleoside-diphosphate kinase: ndk.
(3) UTP => CTP. ATP + UTP + Ammonia <=> ADP + Orthophosphate + CTP (R00571, EC 6.3.4.2). Catalysed by CTP synthase: KPL76_09970. Alternatively: ATP + UTP + L-Glutamine + H2O <=> ADP + Orthophosphate + CTP + L-Glutamate (R00573, EC 6.3.4.2). Catalysed by CTP synthase: KPL76_09970.
(4) CTP <=> CDP. ATP + CDP <=> ADP + CTP (R00570, EC 2.7.4.6). Catalysed by nucleoside-diphosphate kinase: ndk.

[Reaction sequence 3]
(1) ADP => dADP. dADP + Thioredoxin disulfide + H2O <=> Thioredoxin + ADP (R02017, EC 1.17.4.1). Catalysed by ribonucleoside-diphosphate reductase alpha chain: nrdE; ribonucleoside-diphosphate reductase beta chain: nrdF.
(2) dADP => dATP. ATP + dADP <=> ADP + dATP (R01137, EC 2.7.4.6). Catalysed by nucleoside-diphosphate kinase: ndk.
(3) New starting compound: GDP => dGDP. dGDP + Thioredoxin disulfide + H2O <=> GDP + Thioredoxin (R02019, EC 1.17.4.1). Catalysed by ribonucleoside-diphosphate reductase alpha chain: nrdE; ribonucleoside-diphosphate reductase beta chain: nrdF.
(4) dGDP => dGTP. ATP + dGDP <=> ADP + dGTP (R01857, EC 2.7.4.6). Catalysed by nucleoside-diphosphate kinase: ndk.
(5) New starting compound: CDP => dCDP. dCDP + Thioredoxin disulfide + H2O <=> Thioredoxin + CDP (R02024, EC 1.17.4.1). Catalysed by ribonucleoside-diphosphate reductase alpha chain: nrdE; ribonucleoside-diphosphate reductase beta chain: nrdF.
(6) dCDP <=> dCTP. ATP + dCDP <=> ADP + dCTP (R02326, EC 2.7.4.6). Catalysed by nucleoside-diphosphate kinase: ndk.
(7) New starting compound: UDP => dUDP. Reaction R02018 (nrdE, nrdF), as in step 1 of reaction sequence 1.
(8) dUDP <=> dUTP. Reaction R02331 (ndk), as in step 2 of reaction sequence 1.

[Reaction sequence 4]
(1) L-Glutamine => Carbamoyl phosphate. 2 ATP + L-Glutamine + HCO3- + H2O <=> 2 ADP + Orthophosphate + L-Glutamate + Carbamoyl phosphate (R00575, EC 6.3.5.5). Catalysed by carbamoyl-phosphate synthase large subunit: carB (KPL76_11465); carbamoyl-phosphate synthase small subunit: carA (KPL76_11470).
(2) Carbamoyl phosphate => N-Carbamoyl-L-aspartate. Carbamoyl phosphate + L-Aspartate <=> Orthophosphate + N-Carbamoyl-L-aspartate (R01397, EC 2.1.3.2). Catalysed by aspartate carbamoyltransferase catalytic subunit: KPL76_11485.
(3) N-Carbamoyl-L-aspartate <=> (S)-Dihydroorotate. (S)-Dihydroorotate + H2O <=> N-Carbamoyl-L-aspartate (R01993, EC 3.5.2.3). Catalysed by dihydroorotase: KPL76_11480.
(4) (S)-Dihydroorotate <=> Orotate. (S)-Dihydroorotate + Quinone <=> Orotate + Hydroquinone (R01868, EC 1.3.5.2). Catalysed by dihydroorotate dehydrogenase: KPL76_10590.
(5) Orotate + 5-Phospho-alpha-D-ribose 1-diphosphate <=> Orotidine 5'-phosphate. Orotidine 5'-phosphate + Diphosphate <=> Orotate + 5-Phospho-alpha-D-ribose 1-diphosphate (R01870, EC 2.4.2.10). Catalysed by orotate phosphoribosyltransferase: KPL76_05160.
(6) Orotidine 5'-phosphate => UMP. Orotidine 5'-phosphate <=> UMP + CO2 (R00965, EC 4.1.1.23). Catalysed by orotidine-5'-phosphate decarboxylase: pyrF (KPL76_11460).

[Reaction sequence 5 (genes listed for only part of it)]
(1) Uracil <=> 5,6-Dihydrouracil. Reaction R00978 or R00977. No gene is listed for this step.
(2) 5,6-Dihydrouracil <=> 3-Ureidopropionate. 5,6-Dihydrouracil + H2O <=> 3-Ureidopropionate (R02269, EC 3.5.2.2). Catalysed by dihydropyrimidinase: hydA (KPL76_08100).
(3) 3-Ureidopropionate => beta-Alanine. 3-Ureidopropionate + H2O <=> beta-Alanine + CO2 + Ammonia (R00905, EC 3.5.1.6). Catalysed by beta-ureidopropionase: KPL76_08095.
(4) New starting compound: Thymine <=> (R)-5,6-Dihydrothymine. Reaction R01415 or R11026. No gene is listed for this step.
(5) (R)-5,6-Dihydrothymine <=> (R)-3-Ureidoisobutyrate. (R)-5,6-Dihydrothymine + H2O <=> (R)-3-Ureidoisobutyrate (R03055, EC 3.5.2.2). Catalysed by dihydropyrimidinase: hydA.
(6) (R)-3-Ureidoisobutyrate => (R)-3-Amino-2-methylpropanoate. (R)-3-Ureidoisobutyrate + H2O <=> (R)-3-Amino-2-methylpropanoate + CO2 + Ammonia (R04666, EC 3.5.1.6). Catalysed by beta-ureidopropionase: KPL76_08095.

[Further reactions]
- Uracil => UMP. UMP + Diphosphate <=> Uracil + 5-Phospho-alpha-D-ribose 1-diphosphate (R00966, EC 2.4.2.9). Catalysed by uracil phosphoribosyltransferase: upp (KPL76_02780); pyrimidine operon attenuation protein / uracil phosphoribosyltransferase: pyrR (KPL76_11490).
- UMP => Uridine. UMP + H2O <=> Uridine + Orthophosphate (R00963, EC 3.1.3.5). Catalysed by 5'-nucleotidase: KPL76_05185.
- Uracil <=> Pseudouridine 5'-phosphate. Uracil + D-Ribose 5-phosphate <=> Pseudouridine 5'-phosphate + H2O (R01055, EC 4.2.1.70). Catalysed by pseudouridylate synthase: KPL76_12440.
- Uridine => Uracil. Uridine + H2O <=> Uracil + D-Ribose (R01080, EC 3.2.2.3). Catalysed by inosine/uridine nucleosidase: KPL76_06515.
- Uridine <=> Uracil. Uridine + Orthophosphate <=> Uracil + alpha-D-Ribose 1-phosphate (R01876, EC 2.4.2.3). Catalysed by uridine phosphorylase: KPL76_07870.
- dUMP => dUDP. ATP + dUMP <=> ADP + dUDP (R02098, EC 2.7.4.9). Catalysed by dTMP kinase: tmk.
- dUMP => Deoxyuridine. dUMP + H2O <=> Deoxyuridine + Orthophosphate (R02102, EC 3.1.3.5). Catalysed by 5'-nucleotidase: KPL76_05185.
- Deoxyuridine => dUMP. ATP + Deoxyuridine <=> ADP + dUMP (R02099, EC 2.7.1.21). Catalysed by thymidine kinase: KPL76_06000.
- Deoxyuridine <=> Uracil. Deoxyuridine + Orthophosphate <=> Uracil + 2-Deoxy-D-ribose 1-phosphate (R02484, EC 2.4.2.3, 2.4.2.4). Catalysed by uridine phosphorylase: KPL76_07870; thymidine phosphorylase: KPL76_06510.
- dTMP => Thymidine. dTMP + H2O <=> Thymidine + Orthophosphate (R01569, EC 3.1.3.5). Catalysed by 5'-nucleotidase: KPL76_05185.
- Thymidine => dTMP. ATP + Thymidine <=> ADP + dTMP (R01567, EC 2.7.1.21). Catalysed by thymidine kinase: KPL76_06000.
- Thymidine <=> Thymine + 2-Deoxy-D-ribose 1-phosphate. Thymidine + Orthophosphate <=> Thymine + 2-Deoxy-D-ribose 1-phosphate (R01570, EC 2.4.2.4). Catalysed by thymidine phosphorylase: KPL76_06510.
- dTTP => dTMP. dTTP + H2O <=> dTMP + Diphosphate (R11323, EC 3.6.1.-). Catalysed by nucleoside triphosphate pyrophosphatase: KPL76_06570.
- UTP => UMP. UTP + H2O <=> UMP + Diphosphate (R00662, EC 3.6.1.-). Catalysed by nucleoside triphosphate pyrophosphatase: KPL76_06570.
- CTP => CMP. CTP + H2O <=> CMP + Diphosphate (R00515, EC 3.6.1.-). Catalysed by nucleoside triphosphate pyrophosphatase: KPL76_06570.
- Cytosine => Uracil. Cytosine + H2O <=> Uracil + Ammonia (R00974, EC 3.5.4.1). Catalysed by cytosine/creatinine deaminase: KPL76_08315.
- CMP => Cytidine. CMP + H2O <=> Cytidine + Orthophosphate (R00511, EC 3.1.3.5). Catalysed by 5'-nucleotidase: KPL76_05185.
- CMP <=> CDP. ATP + CMP <=> ADP + CDP (R00512, EC 2.7.4.25). Catalysed by CMP/dCMP kinase: cmk (KPL76_10010).
- dCMP => Deoxycytidine. dCMP + H2O <=> Deoxycytidine + Orthophosphate (R01664, EC 3.1.3.5). Catalysed by 5'-nucleotidase: KPL76_05185.
- dCMP <=> dCDP. ATP + dCMP <=> ADP + dCDP (R01665, EC 2.7.4.25). Catalysed by CMP/dCMP kinase: cmk.
- 2'-Deoxy-5-hydroxymethylcytidine-5'-diphosphate => 2'-Deoxy-5-hydroxymethylcytidine-5'-triphosphate. 2'-Deoxy-5-hydroxymethylcytidine-5'-diphosphate + ATP <=> 2'-Deoxy-5-hydroxymethylcytidine-5'-triphosphate + ADP (R00139, EC 2.7.4.6). Catalysed by nucleoside-diphosphate kinase: ndk.
- Deoxycytidine => Deoxyuridine. Deoxycytidine + H2O <=> Deoxyuridine + Ammonia (R02485, EC 3.5.4.5). Catalysed by cytidine deaminase: KPL76_06505.
- dCTP => dUTP. dCTP + H2O <=> dUTP + Ammonia (R02325, EC 3.5.4.13). Catalysed by dCTP deaminase: KPL76_05025.
- Cytidine => Uridine. Cytidine + H2O <=> Uridine + Ammonia (R01878, EC 3.5.4.5). Catalysed by cytidine deaminase: KPL76_06505.
- 5-Methylcytosine => Thymine. 5-Methylcytosine + H2O <=> Thymine + Ammonia (R01411, EC 3.5.4.1). Catalysed by cytosine/creatinine deaminase: KPL76_08315.

Name of this pathway: Pyrimidine metabolism - Subtercola sp. PAMC28395
KEGG pathway subt00240
Class: Metabolism > Nucleotide metabolism

[Modules complete in this genome]
- Pyrimidine ribonucleotide biosynthesis, UMP => UDP/UTP,CDP/CTP (M00052)
- Deoxyribonucleotide biosynthesis, ADP/GDP/CDP/UDP => dATP/dGTP/dCTP/dUTP (M00053)
- Pyrimidine deoxyribonucleotide biosynthesis, UDP => dTTP (M00938)
